Organism: Theobroma cacao
Source: CocoaCyc enzyme list, placed on PMN pathways by enzyme name (computationally predicted pathway/genome database)

Reactions in order:
1. (2E,6E)-farnesyl diphosphate => (E,E)-α-farnesene + diphosphate (EC 4.2.3.46)
   enzyme: (E,E)-alpha-farnesene synthase, encoded by Thecc.06G193600, Thecc.06G207500, Thecc.06G193800, Thecc.06G193900, Thecc.06G193700
2. (2E,6E)-farnesyl diphosphate => (E)-β-farnesene + diphosphate (EC 4.2.3.47)
   no enzyme is linked to this step in the database
3. (2E,6E)-farnesyl diphosphate => (Z,E)-α-farnesene + diphosphate (EC 4.2.3)
   no enzyme is linked to this step in the database
   follows step 1

Genes (5): Thecc.06G193600, Thecc.06G207500, Thecc.06G193800, Thecc.06G193900, Thecc.06G193700

The pathway described above is: farnesene biosynthesis

Identifier: PWY-5725
Pathway class: Generation of Precursor Metabolites and Energy; Sesquiterpenoid Biosynthesis
Linked pathways: (2E,6E)-farnesyl diphosphate -> trans, trans-farnesyl diphosphate biosynthesis
Evidence in the reference record: experimental
References: PMID 15918888

Summary (from the reference record of this pathway):
Farnesenes are a group of closely related sesquiterpenoids and occur as α- and β- isomers. The α-farnesene can exist in four isomeric forms, (E,E)-α-farnesene, (E,Z), (Z,Z), and (Z,E)-α-farnesene, of these, the most abundant one is (E,E)-alpha;-farnesene. (E,E)-α-farnesene is produced by a number of plant tissues in response to herbivory, wounding, pathogen and general defense [PMID 15896363] and it is emitted as an attractant in codling moth and is a sex pheromone in mice [PMID 1798765]. There is also evidence for differential levels of α-farnesene emissions from the flowers of various ecotypes of Arabidopsis, but it is unclear whether this is the E,E or E,Z form of the compound [PMID 15918888]. (E)-β-farnesene is regarded as an alarm pheromone of aphids and wild potato (S. barthaultii) releases this compound from its trichomes as a defense against aphids. This compound can also be detected in the set of volatiles emitted from Arabidopsis flowers [PMID 15918888]. Biosynthesis of (E,E)-α-farnesene has been extensively studied in apples as they result in a serious physiological condition called scald, affecting the commercial aspects of fruit storage and saleability [PMID 14740213]. Accumulation of (E,E)-α-farnesene is in the the epidermal and hypodermal cell layers of fruits, and high levels are reported in the epicuticular coating of scald-susceptible apples during the first weeks of storage [PMID 14740213]. Farnesenes are synthesized via the mevalonate pathway I through trans, trans-farnesyl diphosphate biosynthesis and the final rate limiting enzyme (farnesene synthase) converts (2E,6E)-farnesyl diphosphate into farnesene.
